One subsystem of EMBL GEMs Albimonas pacifica CGMCC 1 11030, a genome-scale metabolic model of Albimonas pacifica CGMCC 1 11030: 104 reactions and 90 genes.
The model file names no subsystems; reactions are grouped by the subsystem or pathway that their identifiers have in BiGG, VMH, KEGG or MetaCyc, so a group may be only a fragment of its pathway.

- H+ + NADH + 2-Dehydro-D-gluconate → D-Gluconate + NAD+ in the cytosol. 2-dehydro-D-gluconate reductase (NADH), encoded by WP_092865236.1.
- 5-Dehydro-D-gluconate + H+ + NADPH ⇌ D-Gluconate + NADP+ in the cytosol. 5-dehydro-D-gluconate reductase (EC 1.1.1.69), encoded by WP_092858537.1 or WP_092862322.1.
- H+ + NADPH + 2-Dehydro-D-gluconate → D-Gluconate + NADP+ in the cytosol. 2-dehydro-D-gluconate reductase (NADPH) (EC 1.1.1.215), encoded by WP_092865236.1.
- H2O + 2-Hydroxyhepta-2-4-dienedioate → 2,4-Dihydroxyhept-2-enedioate in the cytosol. 2hh24dd hydratase, encoded by WP_092859896.1.
- 2,4-Dihydroxyhept-2-enedioate → Pyruvate + Succinic semialdehyde in the cytosol. 2,4-dihydroxyhept-2-ene-1,7-dioic acid aldolase (EC 4.1.2.52), encoded by WP_092861545.1.
- 2-Dehydro-3-deoxy-D-galactonate 6-phosphate ⇌ Glyceraldehyde 3-phosphate + Pyruvate in the cytosol. 2-dehydro-3-deoxy-6-phosphogalactonate aldolase (EC 4.1.2.55), encoded by WP_092858973.1.
- D-Tagatose 1,6-biphosphate ⇌ Dihydroxyacetone phosphate + Glyceraldehyde 3-phosphate in the cytosol. Tagatose-bisphosphate aldolase (EC 4.1.2.40), no gene assigned.
- Dihydroxyacetone phosphate + H2O → Dihydroxyacetone + Phosphate in the cytosol. Alkaline phosphatase (EC 3.1.3.2), encoded by WP_092860014.1.
- Glycerol 3-phosphate + NADP+ ⇌ Dihydroxyacetone phosphate + H+ + NADPH in the cytosol. Glycerol-3-phosphate dehydrogenase (NADP) (EC 1.1.1.94), encoded by WP_092860246.1.
- L-Rhamnulose 1-phosphate ⇌ Dihydroxyacetone phosphate + L-Lactaldehyde in the cytosol. Rhamnulose-1-phosphate aldolase (EC 4.1.2.19), encoded by WP_092858182.1.
- H2O + L-Lactaldehyde + NAD+ → 2 H+ + L-Lactate + NADH in the cytosol. Lactaldehyde dehydrogenase (EC 1.2.1.22), encoded by WP_092857359.1 or WP_092857490.1 or WP_092861393.1 or WP_092862707.1.
- H+ + L-Lactaldehyde + NADH ⇌ (S)-Propane-1,2-diol + NAD+ in the cytosol. Lacaldehyde reductase (S-propane-1,2-diol forming) (EC 1.1.1.77), encoded by WP_092862559.1 or WP_092864840.1.
- Methylisocitrate ⇌ Pyruvate + Succinate in the cytosol. Methylisocitrate lyase (EC 4.1.3.30), encoded by WP_092860302.1 or WP_092861707.1.
- Succinyl-CoA + 3-Methylbutanoic acid ⇌ Succinate + Isovaleryl-CoA in the cytosol. 3-oxoacid CoA-transferase (Succinyl-CoA: 3-methylbutanoate), encoded by WP_092862862.1.
- 4-Methyl-2-oxopentanoate + CoA + Ferredoxin (oxidized form 4:2) ⇌ CO2 + H+ + Isovaleryl-CoA + Ferredoxin (reduced form 4:2) in the cytosol. 4-methyl-2-oxopentaoate dehydrogenase (ferredoxin), no gene assigned.
- D-Ribulose 5-phosphate ⇌ D-Arabinose 5-phosphate in the cytosol. Arabinose-5-phosphate isomerase (EC 5.3.1.13), encoded by WP_092859275.1.
- Adenosine + H2O → Adenine + D-Ribose in the cytosol. Adenosine hydrolase (EC 3.2.2.8), encoded by WP_092857278.1.
- ATP + D-Ribose → ADP + H+ + Alpha-D-Ribose 5-phosphate in the cytosol. Ribokinase (EC 2.7.1.15), encoded by WP_092857270.1.
- Alpha-D-Ribose 1-phosphate ⇌ Alpha-D-Ribose 5-phosphate in the cytosol. Phosphopentomutase (EC 5.4.2, 5.4.2.2, 5.4.2.7), encoded by WP_092858087.1 or WP_092861863.1 or WP_092865082.1.
- Methanol + NAD+ ⇌ Formaldehyde + H+ + NADH in the cytosol. Alcohol dehydrogenase (methanol) (EC 1.1.1.244), encoded by WP_092862559.1.
- D-Glyceraldehyde + H+ + NADH ⇌ Glycerol + NAD+ in the cytosol. Alcohol dehydrogenase (glycerol) (EC 1.1.1.72), encoded by WP_092857359.1 or WP_092857488.1.
- ATP + Glycerol → ADP + Glycerol 3-phosphate + H+ in the cytosol. Glycerol kinase (EC 2.7.1.30), encoded by WP_092865672.1.
- NAD+ + Butanol ⇌ Butanal + H+ + NADH in the cytosol. Alcohol dehydrogenase (butanol) (EC 1.1.1, 1.1.1.-), encoded by WP_092857488.1 or WP_092862559.1.
- Butanal + H2O + NAD+ → Butyrate (n-C4:0) + 2 H+ + NADH in the cytosol. Aldehyde dehydrogenase (butanal, NAD), encoded by WP_092861393.1 or WP_092862707.1.
- Acetyl-CoA + Butyrate (n-C4:0) → Acetate + Butanoyl-CoA in the cytosol. Acetyl-CoA:butyrate-CoA transferase (EC 2.8.3.8), encoded by WP_092859817.1 and WP_092864588.1.
- H2O + NAD+ + Phenylacetaldehyde ⇌ 2 H+ + NADH + Phenylacetic acid in the cytosol. Aldehyde dehydrogenase (phenylacetaldehyde, NAD) (EC 1.2.1.5), encoded by WP_092857490.1 or WP_092858944.1 or WP_092859066.1 or WP_092861393.1.
- ATP + CoA + Phenylacetic acid → AMP + Phenylacetyl-CoA + Diphosphate in the cytosol. Phenylacetate-CoA ligase (EC 6.2.1.30), encoded by WP_092861883.1.
- H+ + NADPH + O2 + Phenylacetyl-CoA → H2O + NADP+ + Ring 1,2-epoxyphenylacetyl-CoA in the cytosol. Ring 1,2-phenylacetyl-CoA epoxidase (NADPH), no gene assigned.
- Ring 1,2-epoxyphenylacetyl-CoA ⇌ 2-oxepin-2(3H)-ylideneacetyl-CoA in the cytosol. Ring 1,2-epoxyphenylacetyl-CoA isomerase (oxepin-CoA forming), encoded by WP_092857403.1 or WP_092859004.1.
- 2-oxepin-2(3H)-ylideneacetyl-CoA + 2 H2O + NADP+ → 3-oxo-5,6-dehydrosuberyl-CoA + 2 H+ + NADPH in the cytosol. Oxepin-CoA hydrolase/ 3-oxo-5,6-dehydrosuberyl-CoA semialdehyde dehydrogenase (NADP+), encoded by WP_092857467.1 or WP_092862462.1.
- 3-oxo-5,6-dehydrosuberyl-CoA + CoA → 2,3-dehydroadipyl-CoA + Acetyl-CoA in the cytosol. 3-oxo-5,6-dehydrosuberyl-CoA thiolase (EC 2.3.1.223), encoded by WP_092857403.1 and WP_092857405.1.
- 2,3-dehydroadipyl-CoA + H2O ⇌ (3S)-3-Hydroxyadipyl-CoA in the cytosol. 2,3-dehydroadipyl-CoA hydratase (EC 4.2.1.17), encoded by WP_092857599.1.
- (3S)-3-Hydroxyadipyl-CoA + NAD+ ⇌ H+ + NADH + 3-Oxoadipyl-CoA in the cytosol. 3-hydroxyadipyl-CoA dehydrogenase (NAD+) (EC 1.1.1.35), no gene assigned.
- Acetyl-CoA + Hexanoate (n-C6:0) → Acetate + Hexanoyl-CoA (n-C6:0CoA) in the cytosol. Acetyl-CoA:hexanoate-CoA transferase (EC 2.8.3.8), encoded by WP_092859817.1 and WP_092864588.1.
- H2O + NADP+ + Propanal → 2 H+ + NADPH + Propionate (n-C3:0) in the cytosol. Aldehyde dehydrogenase (propanal, NADP), encoded by WP_092859066.1.
- ATP + CoA + Propionate (n-C3:0) → ADP + Phosphate + Propanoyl-CoA in the cytosol. Acetate-CoA ligase (ADP-forming) (EC 6.2.1.13), encoded by WP_092860654.1.
- Allantoate + 2 H+ + 2 H2O → CO2 + 2 Ammonium + (-)-Ureidoglycolate in the cytosol. Allantoate amidohydrolase (EC 3.5.3.9), encoded by WP_092861543.1.
- D Arabinose ⇌ D-Ribulose in the cytosol. L-fucose isomerase (EC 5.3.1.3), encoded by WP_092859573.1.
- L-Arabinose ⇌ L-Ribulose in the cytosol. L-arabinose isomerase (EC 5.3.1.4), no gene assigned.
- ATP + L-Ribulose → ADP + H+ + L-Ribulose 5-phosphate in the cytosol. L-ribulokinase (L-ribulose) (EC 2.7.1.16), no gene assigned.
- L-Ribulose 5-phosphate ⇌ D-Xylulose 5-phosphate in the cytosol. L-ribulose-phosphate 4-epimerase (EC 5.1.3.4), encoded by WP_092859047.1.
- L-Arginine + H2O → L-Citrulline + Ammonium in the cytosol. Arginine deiminase (EC 3.5.3.6), encoded by WP_092859050.1.
- H2O + Cyclic diguanosine monophosphate → H+ + 5-Phosphoguanylyl(3->5)guanosine in the cytosol. 3,5-cyclic-nucleotide phosphodiesterase, encoded by WP_092857989.1 or WP_092859701.1 or WP_092860255.1 or WP_092860924.1 or WP_092862277.1 or WP_092865481.1.
- Cytidine + H2O → Cytosine + D-Ribose in the cytosol. Cytidine hydrolase (EC 3.2.2.8), encoded by WP_092857278.1.
- Glycerol 2-phosphate + H2O → Glycerol + Phosphate in the cytosol. Glycerol-2-phosphate phosphatase (EC 3.1.3.19), encoded by WP_092861008.1.
- D-Galactarate → 5-Dehydro-4-deoxy-D-glucarate + H2O in the cytosol. Galactarate dehydratase (EC 4.2.1.42), no gene assigned.
- 5-Dehydro-4-deoxy-D-glucarate → 2-Hydroxy-3-oxopropanoate + Pyruvate in the cytosol. 5-dehydro-4-deoxyglucarate aldolase (EC 4.1.2.20), encoded by WP_092859525.1 or WP_092861545.1.
- Hydroxypyruvate ⇌ 2-Hydroxy-3-oxopropanoate in the cytosol. Hydroxypyruvate isomerase (EC 5.3.1.22), encoded by WP_092859949.1.
- 2-Hydroxy-3-oxopropanoate + H+ + NADH ⇌ (R)-Glycerate + NAD+ in the cytosol. Tartronate semialdehyde reductase (EC 1.1.1.60), encoded by WP_092858158.1.
- D-Galactonate → 2-Dehydro-3-deoxy-D-galactonate + H2O in the cytosol. Galactonate dehydratase (EC 4.2.1.6), encoded by WP_092858973.1 or WP_092858976.1.
- 2-Dehydro-3-deoxy-D-galactonate + ATP → 2-Dehydro-3-deoxy-D-galactonate 6-phosphate + ADP + H+ in the cytosol. 2-dehydro-3-deoxygalactonokinase (EC 2.7.1.58), encoded by WP_092858974.1.
- ATP + D-Galactose ⇌ ADP + Alpha-D-Galactose 1-phosphate + H+ in the cytosol. Galactokinase (EC 2.7.1.6), no gene assigned.
- Alpha-D-Galactose 1-phosphate + UDPglucose ⇌ D-Glucose 1-phosphate + UDPgalactose in the cytosol. UDPglucose--hexose-1-phosphate uridylyltransferase (EC 2.7.7.12), no gene assigned.
- D-Glucose 1-phosphate ⇌ D-Glucose 6-phosphate in the cytosol. Phosphoglucomutase (EC 5.4.2.5), encoded by WP_092860752.1 or WP_092863589.1 or WP_092865082.1.
- UDPglucose ⇌ UDPgalactose in the cytosol. UDPglucose 4-epimerase (EC 5.1.3.2), encoded by WP_092858298.1 or WP_092859549.1 or WP_092861691.1.
- Beta D-Galactose → D-Galactose in the periplasm. Aldose-1-epimerase (EC 5.1.3.3), encoded by WP_088636073.1 or WP_092860162.1.
- Galactitol 1-phosphate + NAD+ ⇌ H+ + NADH + D-Tagatose 6-phosphate in the cytosol. Galactitol-1-phosphate dehydrogenase (EC 1.1.1.251, 1.1.1.), no gene assigned.
- ATP + D-Tagatose 6-phosphate → ADP + H+ + D-Tagatose 1,6-biphosphate in the cytosol. Phosphofructokinase (EC 2.7.1.56), encoded by WP_092857423.1.
- D-Glucuronate ⇌ D-Fructuronate in the cytosol. Glucuronate isomerase (D-glucuronate) (EC 5.3.1.12), no gene assigned.
- D-Mannonate + NAD+ ⇌ D-Fructuronate + H+ + NADH in the cytosol. Mannonate oxidoreductase (EC 1.1.1.57), encoded by WP_092860863.1.
- H+ + Hydroxypyruvate + NADH → (R)-Glycerate + NAD+ in the cytosol. Hydroxypyruvate reductase (NADH) (EC 1.1.1.81), encoded by WP_092856904.1 or WP_092859428.1 or WP_092859567.1 or WP_092865236.1.
- H+ + Hydroxypyruvate + NADPH → (R)-Glycerate + NADP+ in the cytosol. Hydroxypyruvate reductase (NADPH) (EC 1.1.1.81), encoded by WP_092856904.1 or WP_092865236.1.
- H2O + Lactose → D-Galactose + D-Glucose in the periplasm. B-galactosidase (EC 3.2.1.23), no gene assigned.
- D-Malate + NAD+ → CO2 + NADH + Pyruvate in the cytosol. Malate decarboxylating oxidoreductase (decarboxylating) (EC 1.1.1.83), encoded by WP_092865452.1.
- 2-Methylcitrate → Cis-2-Methylaconitate + H2O in the cytosol. 2-methylcitrate dehydratase (EC 4.2.1.79), no gene assigned.
- Cis-2-Methylaconitate + H2O ⇌ Methylisocitrate in the cytosol. 2-methylisocitrate dehydratase (EC 4.2.1.99), encoded by WP_092863286.1.
- H2O + Maltoheptaose → D-Glucose + Maltohexaose in the cytosol. Maltodextrin glucosidase (maltoheptaose) (EC 3.2.1.20), encoded by WP_092865142.1.
- D-Glucose ⇌ D-Fructose in the cytosol. Xylose isomerase (EC 5.3.1.5), no gene assigned.
- ATP + D-Fructose → ADP + D-Fructose 6-phosphate + H+ in the cytosol. Hexokinase (D-fructose:ATP) (EC 2.7.1.4), encoded by WP_092860756.1 or WP_092862520.1.
- D-Mannose 6-phosphate ⇌ D-Fructose 6-phosphate in the cytosol. Mannose-6-phosphate isomerase (EC 5.3.1.8), encoded by WP_092861335.1.
- H2O + Maltohexaose → D-Glucose + Maltopentaose in the cytosol. Maltodextrin glucosidase (maltohexaose) (EC 3.2.1.20), encoded by WP_092865142.1.
- H2O + Maltopentaose → D-Glucose + Maltotetraose in the cytosol. Maltodextrin glucosidase (maltopentaose) (EC 3.2.1.74), encoded by WP_092865142.1.
- H2O + Maltotetraose → D-Glucose + Maltotriose in the cytosol. Maltodextrin glucosidase (maltotetraose), encoded by WP_092865142.1.
- H2O + Maltotriose → D-Glucose + Maltose in the cytosol. Maltodextrin glucosidase (maltotriose) (EC 3.2.1.20), encoded by WP_092865142.1.
- Trehalose ⇌ Maltose in the cytosol. Maltose trehalose isomerase (EC 5.4.99.16), no gene assigned.
- Succinyl-CoA → (S)-Methylmalonyl-CoA in the cytosol. Methylmalonyl-CoA mutase, encoded by WP_092858533.1.
- (R)-Methylmalonyl-CoA ⇌ (S)-Methylmalonyl-CoA in the cytosol. Methylmalonyl-CoA epimerase (EC 5.1.99.1), encoded by WP_092860175.1 or WP_092862332.1.
- Succinyl-CoA → (R)-Methylmalonyl-CoA in the cytosol. Methylmalonyl-CoA mutase (EC 5.4.99.2), encoded by WP_092858533.1.
- D-Mannonate → 2-Dehydro-3-deoxy-D-gluconate + H2O in the cytosol. D-mannonate hydrolyase (EC 4.2.1.8), no gene assigned.
- 2-Dehydro-3-deoxy-D-gluconate + ATP → 2-Dehydro-3-deoxy-D-gluconate 6-phosphate + ADP + H+ in the cytosol. 2-dehydro-3-deoxygluconokinase (EC 2.7.1.45), encoded by WP_092858972.1.
- H2O + 2-Oxopent-4-enoate → 4-Hydroxy-2-oxopentanoate in the cytosol. 2-oxopent-4-enoate hydratase (EC 4.2.1.80), encoded by WP_092859896.1.
- 2-Phosphoglycolate + H2O → Glycolate + Phosphate in the cytosol. Phosphoglycolate phosphatase (EC 3.1.3.18), encoded by WP_092858820.1 or WP_092859542.1 or WP_092860752.1.
- Glycolate + Ubiquinone-8 → Glyoxylate + Ubiquinol-8 in the cytosol. Glycolate oxidase, encoded by WP_092859149.1 or (WP_092864063.1 and WP_092864066.1) or (WP_092864060.1 and WP_092864063.1 and WP_092864066.1).
- Glycolate + Menaquinone 8 → Glyoxylate + Menaquinol 8 in the cytosol. Glycolate oxidase, encoded by WP_092859149.1 or (WP_092864063.1 and WP_092864066.1) or (WP_092864060.1 and WP_092864063.1 and WP_092864066.1).
- 2-Demethylmenaquinone 8 + Glycolate → 2-Demethylmenaquinol 8 + Glyoxylate in the cytosol. Glycolate oxidase, encoded by WP_092859149.1 or (WP_092864063.1 and WP_092864066.1) or (WP_092864060.1 and WP_092864063.1 and WP_092864066.1).
- D-Mannose 1-phosphate ⇌ D-Mannose 6-phosphate in the cytosol. Phosphomannomutase (EC 5.4.2.8), encoded by WP_092861335.1 or WP_092865082.1.
- 2-Deoxy-D-ribose 1-phosphate ⇌ 2-Deoxy-D-ribose 5-phosphate in the cytosol. Phosphopentomutase 2 (deoxyribose) (EC 5.4.2.7), encoded by WP_092861863.1.
- 2-Deoxy-D-ribose 5-phosphate → Acetaldehyde + Glyceraldehyde 3-phosphate in the cytosol. Deoxyribose-phosphate aldolase (EC 4.1.2.4), encoded by WP_092861859.1.
- Acetaldehyde + H2O + NAD+ → Acetate + 2 H+ + NADH in the cytosol. Aldehyde dehydrogenase (acetaldehyde, NAD) (EC 1.2.1.5), encoded by WP_092857490.1 or WP_092858944.1 or WP_092859066.1 or WP_092861393.1 or WP_092862707.1.
- Acetaldehyde + H2O + NADP+ → Acetate + 2 H+ + NADPH in the cytosol. Aldehyde dehydrogenase (acetaldehyde, NADP) (EC 1.2.1.5), encoded by WP_092859066.1.
- L-Rhamnose ⇌ L-Rhamnulose in the cytosol. L-rhamnose isomerase (EC 5.3.1.14), no gene assigned.
- ATP + L-Rhamnulose → ADP + H+ + L-Rhamnulose 1-phosphate in the cytosol. Rhamnulokinase (EC 2.7.1.5), no gene assigned.
- H2O + Sucrose → D-Fructose + D-Glucose in the cytosol. Sucrose hydrolyzing enzyme (EC 3.2.1.48), encoded by WP_092865142.1.
- ATP + D-Tagatose-1-phosphate → ADP + H+ + D-Tagatose 1,6-biphosphate in the cytosol. D Tagatose 1 phosphate kinase, encoded by WP_092857423.1.
- H2O + Alpha,alpha'-Trehalose 6-phosphate → D-Glucose 6-phosphate + D-Glucose in the cytosol. Trehalose-6-phosphate hydrolase (EC 3.2.1.93), encoded by WP_092865142.1.
- H2O + Uridine → D-Ribose + Uracil in the cytosol. Uridine hydrolase (EC 3.2.2.3), encoded by WP_092857278.1.
- D-Xylose ⇌ D-Xylulose in the cytosol. Xylose isomerase (EC 5.3.1.5), no gene assigned.
- ATP + D-Xylulose → ADP + H+ + D-Xylulose 5-phosphate in the cytosol. Xylulokinase (EC 2.7.1.17), encoded by WP_092859915.1.
- Formyl-CoA + Oxalate ⇌ Formate + Oxalyl-CoA in the cytosol. Formyl-CoA Transferase (EC 2.8.3.16), encoded by WP_092857095.1 or WP_092858965.1.
- H+ + Oxalyl-CoA → CO2 + Formyl-CoA in the cytosol. Oxalyl-CoA decarboxylase (EC 4.1.1.8), encoded by WP_092860181.1.
- Gamma-glutamyl-gamma-butyraldehyde + H2O + NADP+ ⇌ Gamma-glutamyl-gamma aminobutyric acid + 2 H+ + NADPH in the cytosol. Gamma-glutamyl-gamma aminobutyric acid dehydrogenase (EC 1.2.1.-), encoded by WP_092858944.1.
- Gamma-glutamyl-gamma aminobutyric acid + H2O → 4-Aminobutanoate + L-Glutamate in the cytosol. Gamma-glutamyl-gamma-aminobutyric acid hydrolase (EC 3.5.1.94), encoded by WP_092865169.1.
- ATP + L-Glutamate + Putrescine → ADP + Gamma-glutamyl-putrescine + H+ + Phosphate in the cytosol. Gamma glutamyl putrescine synthase (EC 6.3.1.11), encoded by WP_092860725.1.
- Gamma-glutamyl-putrescine + H2O + O2 → Gamma-glutamyl-gamma-butyraldehyde + Hydrogen peroxide + Ammonium in the cytosol. Gamma glutamyl putrescine oxidase, encoded by WP_092860723.1.

Genes: WP_092865236.1, WP_092859896.1, WP_092858537.1, WP_092862322.1, WP_092859275.1, WP_092860654.1, WP_092857278.1, WP_092862559.1, WP_092857359.1, WP_092857488.1, WP_092857490.1, WP_092858944.1, WP_092859066.1, WP_092861393.1, WP_092862707.1, WP_092860014.1, WP_092861543.1, WP_092859573.1, WP_092859050.1, WP_092859817.1, WP_092864588.1, WP_092857989.1, WP_092859701.1, WP_092860255.1, WP_092860924.1, WP_092862277.1, WP_092865481.1, WP_092858974.1, WP_092858972.1, WP_092858973.1, WP_092857599.1, WP_092861545.1, WP_092861859.1, WP_092857095.1, WP_092858965.1, WP_092861008.1, WP_092860246.1, WP_092858976.1, WP_088636073.1, WP_092860162.1, WP_092865169.1, WP_092860723.1, WP_092860725.1, WP_092859525.1, WP_092859149.1, WP_092864063.1, WP_092864066.1, WP_092864060.1, WP_092865672.1, WP_092860756.1, WP_092862520.1, WP_092859949.1, WP_092856904.1, WP_092859428.1, WP_092859567.1, WP_092864840.1, WP_092865452.1, WP_092861335.1, WP_092860863.1, WP_092860302.1, WP_092861707.1, WP_092863286.1, WP_092865142.1, WP_092860175.1, WP_092862332.1, WP_092858533.1, WP_092862862.1, WP_092860181.1, WP_092857467.1, WP_092862462.1, WP_092857403.1, WP_092857405.1, WP_092861883.1, WP_092857423.1, WP_092858820.1, WP_092859542.1, WP_092860752.1, WP_092863589.1, WP_092865082.1, WP_092858087.1, WP_092861863.1, WP_092857270.1, WP_092859047.1, WP_092859004.1, WP_092858182.1, WP_092858158.1, WP_092858298.1, WP_092859549.1, WP_092861691.1, WP_092859915.1

Subsystem: Alternate Carbon Metabolism